UMP biosynthesis via salvage pathway in Gossypium darwinii

Class: Pyrimidine metabolism. Proteins placed by automatic annotation (unreviewed entries).

Sub-pathway: UMP from uridine
Step 1 of 1: uridine/cytidine kinase (EC 2.7.1.48). Genes: ES288_D09G046300v1 (A0A5D2B974), ES288_D01G107300v1 (A0A5D2DNN5), ES288_A13G154600v1 (A0A5D2DZT6), ES288_A09G046900v1 (A0A5D2F5L2), ES288_A05G398400v1 (A0A5D2GRN7)
  uridine + ATP = UMP + ADP + H(+) [RHEA:16825]
  cytidine + ATP = CMP + ADP + H(+) [RHEA:24674]
Step 1 of 1: uridine/cytidine kinase (EC 2.7.1.48). Genes: ES288_D07G277700v1 (A0A5D2C410), ES288_D05G456800v1 (A0A5D2CRA6), ES288_D04G068600v1 (A0A5D2CUS5), ES288_A10G191600v1 (A0A5D2F3Y7), ES288_A07G266700v1 (A0A5D2G1H8), ES288_A04G006400v1 (A0A5D2GSL7)
  cytidine + ATP = CMP + ADP + H(+) [RHEA:24674]
  uridine + ATP = UMP + ADP + H(+) [RHEA:16825]

Not placed at a step:
Other members. Genes: ES288_D13G162900v1 (A0A5D2A1D0), ES288_D10G097000v1 (A0A5D2B1I9), ES288_D09G183300v1 (A0A5D2BBQ5), ES288_D01G107300v1 (A0A5D2DNM9), ES288_A13G154600v1 (A0A5D2E015), ES288_A09G185000v1 (A0A5D2FA70), ES288_A01G104100v1 (A0A5D2HJS9)
